PI and PC transport between ER and Golgi membranes

Organism: Sus scrofa
Source: Reactome R-SSC-1483196; GO: phospholipid transport (GO:0015914)

Inferred computationally, by protein orthology, from the curated human pathway; names of forms and residue numbers follow that pathway's proteins.

Part of: Glycerophospholipid biosynthesis; PI Metabolism

References, PMID: 21915936, 16854452, 20332109, 18636990

Steps in order, forming a cycle whose starting point here is arbitrary:

(1) PC is exchanged with PI by PITPNB
PC:PITPNB + PI => PI:PITPNB + PC
Compartment: endoplasmic reticulum membrane
Enzyme or catalyst: PC:PITPNB, phosphatidylcholine transfer activity (active unit: PITPNB)
Where:
  PC:PITPNB = complex of PITPNB, PC
  PC = 1,2-diacyl-sn-glycero-3-phosphocholine
  PI = 1-phosphatidyl-1D-myo-inositol(1-)
  PI:PITPNB = complex of PI, PITPNB
References, PMID: 20332109, 16274224, 11104777, 18636990, 11980708, 14962392
Follows, from another pathway: CDP-DAG is converted to PI by CDIPT (in Synthesis of PI); 1-acyl LPI is acylated to PI by MBOAT7 (in Acyl chain remodelling of PI); 2-acyl LPI is acylated to PI by MBOAT7 (in Acyl chain remodelling of PI); PI4P is dephosphorylated to PI by SACM1L at the ER membrane (in Synthesis of PIPs at the ER membrane)
Followed by: step 2
Leads on, in another pathway, to: PC is hydrolyzed to 1-acyl LPC by PLA2[6] (in Acyl chain remodelling of PC); PC is hydrolyzed to 1-acyl LPC by PLA2[5] (in Acyl chain remodelling of PC); PC is converted to PS by PTDSS1 (in Synthesis of PS); PC is hydrolysed to 2-acyl LPC by PLA2[7] (in Acyl chain remodelling of PC); PC is hydrolyzed to PA and choline by PLD1/2 (in Synthesis of PA)

(2) PI:PITPNB is transported from the ER membrane to the Golgi membrane
PI:PITPNB [endoplasmic reticulum membrane] => PI:PITPNB [Golgi membrane]
Enzyme or catalyst: PI:PITPNB [endoplasmic reticulum membrane], phosphatidylinositol transfer activity (active unit: PITPNB)
References, PMID: 20332109, 11104777, 18636990
Followed by: step 3

(3) PI is exchanged with PC by PITPNB
PI:PITPNB + PC => PI + PC:PITPNB
Compartment: Golgi membrane
Enzyme or catalyst: PI:PITPNB, phosphatidylcholine transfer activity (active unit: PITPNB)
References, PMID: 20332109, 16274224, 11104777, 18636990, 11980708, 14962392
Follows, from another pathway: CDP-Cho and DAG are converted to PC by CHPT1 at the Golgi membrane (in Synthesis of PC)
Followed by: step 4
Leads on, in another pathway, to: PI is phosphorylated to PI4P by PI4KA/2A/2B at the Golgi membrane (in Synthesis of PIPs at the Golgi membrane); PI is phosphorylated to PI4P by PI4KB at the Golgi membrane (in Synthesis of PIPs at the Golgi membrane); PI is phosphorylated to PI3P by PIK3C2A/3 at the Golgi membrane (in Synthesis of PIPs at the Golgi membrane)

(4) PC:PITPNB is transported from the Golgi membrane to the ER membrane
PC:PITPNB [Golgi membrane] => PC:PITPNB [endoplasmic reticulum membrane]
Enzyme or catalyst: PC:PITPNB [Golgi membrane], phosphatidylcholine transfer activity (active unit: PITPNB)
References, PMID: 20332109, 11104777, 18636990
Followed by: step 1

Genes (1): PITPNB